UMP biosynthesis via salvage pathway in Halopseudomonas oceani

Class: Pyrimidine metabolism. Proteins placed by automatic annotation (unreviewed entries).

Sub-pathway: UMP from uracil
Step 1 of 1: uracil phosphoribosyltransferase (EC 2.4.2.9). Genes: upp (C1949_13530, A0A2P4ET51)
  UMP + diphosphate = 5-phospho-alpha-D-ribose 1-diphosphate + uracil [RHEA:13017]
